Organism: Geopseudomonas sagittaria. Proteins placed by automatic annotation (unreviewed entries).

Sub-pathway: (S)-malate from isocitrate
Step 2 of 2: malate synthase (EC 2.3.3.9). Genes: glcB (SAMN05216229_10565, A0A1I5SRI6)
  glyoxylate + acetyl-CoA + H2O = (S)-malate + CoA + H(+) [RHEA:18181]

Pathway: glyoxylate cycle (carbohydrate metabolism) in Geopseudomonas sagittaria.
